16S rRNA modification in Jinshanibacter zhutongyuii CF-458

Genome GCF_004295645.1 (Gammaproteobacteria); 12 of 16 orthologous groups present.

- RsmA, 16S rRNA A1518 and A1519 N6-dimethyltransferase RsmA/KsgA/DIM1 (COG0030; EC 2.1.1.182): EKN56_RS14105 (WP_130592366.1, 277 aa)
  adenosine(1518)/adenosine(1519) in 16S rRNA + 4 S-adenosyl-L-methionine = N(6)-dimethyladenosine(1518)/N(6)-dimethyladenosine(1519) in 16S rRNA + 4 S-adenosyl-L-homocysteine + 4 H(+)
- RsmB, 16S rRNA C967 or C1407 C5-methylase, RsmB/RsmF family (COG0144; EC 2.1.1.176): EKN56_RS18410 (WP_130593131.1, 429 aa)
  cytidine(967) in 16S rRNA + S-adenosyl-L-methionine = 5-methylcytidine(967) in 16S rRNA + S-adenosyl-L-homocysteine + H(+)
- RsmC, 16S rRNA G1207 or 23S rRNA G1835 methylase RsmC/RlmG (COG2813; EC 2.1.1.172;EC 2.1.1.174): EKN56_RS09335 (WP_130591527.1, 391 aa), EKN56_RS14445 (WP_130592427.1, 351 aa)
  guanosine(1207) in 16S rRNA + S-adenosyl-L-methionine = N(2)-methylguanosine(1207) in 16S rRNA + S-adenosyl-L-homocysteine + H(+); guanosine(1835) in 23S rRNA + S-adenosyl-L-methionine = N(2)-methylguanosine(1835) in 23S rRNA + S-adenosyl-L-homocysteine + H(+)
- RsmD, 16S rRNA G966 N2-methylase RsmD (COG0742; EC 2.1.1.171): EKN56_RS18970 (WP_130593215.1, 203 aa)
  guanosine(966) in 16S rRNA + S-adenosyl-L-methionine = N(2)-methylguanosine(966) in 16S rRNA + S-adenosyl-L-homocysteine + H(+)
- RsmE, 16S rRNA U1498 N3-methylase RsmE (COG1385; EC 2.1.1.193): EKN56_RS02755 (WP_130590410.1, 243 aa)
  uridine(1498) in 16S rRNA + S-adenosyl-L-methionine = N(3)-methyluridine(1498) in 16S rRNA + S-adenosyl-L-homocysteine + H(+)
- RsmG, 16S rRNA G527 N7-methylase RsmG (COG0357; EC 2.1.1.170): EKN56_RS20425 (WP_130593474.1, 205 aa)
  guanosine(527) in 16S rRNA + S-adenosyl-L-methionine = N(7)-methylguanosine(527) in 16S rRNA + S-adenosyl-L-homocysteine
- RmsH, 16S rRNA C1402 N4-methylase RsmH (COG0275; EC 2.1.1.199): EKN56_RS13945 (WP_130592337.1, 313 aa)
  cytidine(1402) in 16S rRNA + S-adenosyl-L-methionine = N(4)-methylcytidine(1402) in 16S rRNA + S-adenosyl-L-homocysteine + H(+)
- RsmI, 16S rRNA C1402 (ribose-2'-O) methylase RsmI (COG0313; EC 2.1.1.198): EKN56_RS15890 (WP_130592684.1, 293 aa)
  cytidine(1402) in 16S rRNA + S-adenosyl-L-methionine = 2'-O-methylcytidine(1402) in 16S rRNA + S-adenosyl-L-homocysteine + H(+)
- RimM, 16S rRNA maturation factor RimM (COG0806): EKN56_RS16775 (WP_130592856.1, 176 aa)
- RsuA, 16S rRNA U516 or 23S rRNA U2605 pseudouridylate synthase RsuA (COG1187; EC 5.4.99.19): EKN56_RS05495 (WP_130590887.1, 234 aa), EKN56_RS06835 (WP_130591085.1, 206 aa), EKN56_RS07015 (WP_130591119.1, 293 aa)
  uridine(516) in 16S rRNA = pseudouridine(516) in 16S rRNA
- YbeY, 16S rRNA maturation RNase YbeY (COG0319): EKN56_RS10890 (WP_130591803.1, 157 aa)
- RlmE, 16S rRNA U1369 methylase RlmE/FtsJ (COG0293): EKN56_RS01905 (WP_130590259.1, 209 aa)
Not found in this genome: IMP4 (COG2136), Nop10 (COG2260), Tsr3 (COG2042), GAR1 (COG3277)
